Coenzyme metabolism > FMN/FAD biosynthesis > FAD synthetase (RibF)
Calamus simplicifolius, MapMan bin assignment (PLAZA 5.0)

Identifier: 7.10.11
Parent bin: Coenzyme metabolism > FMN/FAD biosynthesis

Genes assigned to this bin (2):
- CALSI_Maker00044454
- CALSI_Maker00044435
